Pathway: Butanoate metabolism - Actinoalloteichus sp. GBA129-24
KEGG pathway acti00650
Organism: Actinoalloteichus sp. GBA129-24 (Prokaryotes > Bacteria > Actinomycetota > Actinoalloteichus)
Projected from a reference pathway through KEGG orthologs, so not all of it need apply to this organism.
Class: Metabolism > Carbohydrate metabolism

[GABA (gamma-Aminobutyrate) shunt (module M00027, complete in this genome)]
1) L-Glutamate => 4-Aminobutanoate. L-Glutamate <=> 4-Aminobutanoate + CO2 (R00261, EC 4.1.1.15). Catalysed by glutamate decarboxylase: UA75_14890.
2) 4-Aminobutanoate <=> Succinate semialdehyde. 4-Aminobutanoate + 2-Oxoglutarate <=> Succinate semialdehyde + L-Glutamate (R01648, EC 2.6.1.19). Catalysed by 4-aminobutyrate aminotransferase: UA75_11730.
3) Succinate semialdehyde => Succinate. Succinate semialdehyde + NAD+ + H2O <=> Succinate + NADH + H+ (R00713, EC 1.2.1.16). Catalysed by succinate-semialdehyde dehydrogenase / glutarate-semialdehyde dehydrogenase: UA75_11725. Alternatively: Succinate semialdehyde + NADP+ + H2O <=> Succinate + NADPH + H+ (R00714, EC 1.2.1.16, 1.2.1.79). Catalysed by succinate-semialdehyde dehydrogenase / glutarate-semialdehyde dehydrogenase: UA75_11725.

[Further reactions]
  Acetyl-CoA <=> Acetoacetyl-CoA. 2 Acetyl-CoA <=> CoA + Acetoacetyl-CoA (R00238, EC 2.3.1.9). Catalysed by acetyl-CoA C-acetyltransferase: UA75_03940, UA75_07190.
  (S)-3-Hydroxy-3-methylglutaryl-CoA => Acetoacetate + Acetyl-CoA. (S)-3-Hydroxy-3-methylglutaryl-CoA <=> Acetyl-CoA + Acetoacetate (R01360, EC 4.1.3.4). Catalysed by hydroxymethylglutaryl-CoA lyase: UA75_27435.
  Acetoacetate => Acetoacetyl-CoA. ATP + Acetoacetate + CoA <=> AMP + Diphosphate + Acetoacetyl-CoA (R01357, EC 6.2.1.16). Catalysed by acetoacetyl-CoA synthetase: UA75_00810.
  Succinate <=> Fumarate. Quinone + Succinate <=> Hydroquinone + Fumarate (R02164, EC 1.3.5.1). Catalysed by succinate dehydrogenase flavoprotein subunit: UA75_28050; succinate dehydrogenase iron-sulfur subunit: UA75_28055; succinate dehydrogenase cytochrome b subunit: UA75_28040; succinate dehydrogenase membrane anchor subunit: UA75_28045.
  (R)-Malate <=> Pyruvate. (R)-Malate + NAD+ <=> Pyruvate + CO2 + NADH + H+ (R00215, EC 1.1.1.83). Catalysed by tartrate dehydrogenase/decarboxylase / D-malate dehydrogenase: UA75_21740.
  Pyruvate => (S)-2-Acetolactate. (S)-2-Acetolactate + CO2 <=> 2 Pyruvate (R00226, EC 2.2.1.6). Catalysed by acetolactate synthase I/II/III large subunit: UA75_26525; acetolactate synthase I/III small subunit: UA75_26520.
  (R)-Acetoin <=> (R,R)-Butane-2,3-diol. (R,R)-Butane-2,3-diol + NAD+ <=> (R)-Acetoin + NADH + H+ (R02946, EC 1.1.1.4). Catalysed by (R,R)-butanediol dehydrogenase / meso-butanediol dehydrogenase / diacetyl reductase: UA75_15100.
  Diacetyl => (R)-Acetoin. (R)-Acetoin + NAD+ <=> Diacetyl + NADH + H+ (R02855, EC 1.1.1.303). Catalysed by (R,R)-butanediol dehydrogenase / meso-butanediol dehydrogenase / diacetyl reductase: UA75_15100.
  Pyruvate => Acetyl-CoA. 2 Reduced ferredoxin + Acetyl-CoA + CO2 + 2 H+ <=> 2 Oxidized ferredoxin + Pyruvate + CoA (R01196, EC 1.2.7.11). Catalysed by 2-oxoglutarate/2-oxoacid ferredoxin oxidoreductase subunit alpha: UA75_02655; 2-oxoglutarate/2-oxoacid ferredoxin oxidoreductase subunit beta: UA75_02650.
  Crotonoyl-CoA <=> (S)-3-Hydroxybutanoyl-CoA. (S)-3-Hydroxybutanoyl-CoA <=> Crotonoyl-CoA + H2O (R03026, EC 4.2.1.17). Catalysed by enoyl-CoA hydratase: UA75_06365.
  (S)-3-Hydroxybutanoyl-CoA <=> Acetoacetyl-CoA. (S)-3-Hydroxybutanoyl-CoA + NADP+ <=> Acetoacetyl-CoA + NADPH + H+ (R01976, EC 1.1.1.157). Catalysed by 3-hydroxybutyryl-CoA dehydrogenase: UA75_17075, UA75_20190.
  Crotonoyl-CoA => Butanoyl-CoA. Butanoyl-CoA + NADP+ <=> Crotonoyl-CoA + NADPH + H+ (R09738, EC 1.3.1.86). Catalysed by crotonyl-CoA reductase: UA75_17830, UA75_17085.
  Maleic acid <=> Fumarate (R01087, EC 5.2.1.1). Catalysed by maleate isomerase: UA75_11710, UA75_21005, UA75_24025.
  meso-2,3-Butanediol <=> (S)-Acetoin. meso-2,3-Butanediol + NAD+ <=> (S)-Acetoin + NADH + H+ (R10504, EC 1.1.1.-). Catalysed by (R,R)-butanediol dehydrogenase / meso-butanediol dehydrogenase / diacetyl reductase: UA75_15100.

[Compounds on the reference map, across all species]
Pyruvate; Acetyl-CoA; L-Glutamate; 2-Oxoglutarate; Succinate; Succinyl-CoA; Fumarate; Methanol; Butanoyl-CoA; Acetoacetate; Acetone; Succinate semialdehyde; Butanoic acid; Acetoacetyl-CoA; 4-Aminobutanoate; (S)-3-Hydroxy-3-methylglutaryl-CoA; (R)-Malate; Diacetyl; (R)-Acetoin; Crotonoyl-CoA; 4-Hydroxybutanoic acid; (R)-3-Hydroxybutanoate; (S)-3-Hydroxybutanoyl-CoA; Maleic acid; Butanal; (S)-Acetoin; Propan-2-ol; Vinylacetyl-CoA; Glutaconyl-1-CoA; Butanoylphosphate; 2-Hydroxyglutarate; (R,R)-Butane-2,3-diol; (S,S)-Butane-2,3-diol; 2-Hydroxyglutaryl-CoA; (R)-3-Hydroxybutanoyl-CoA; (R)-3-((R)-3-Hydroxybutanoyloxy)butanoate; (S)-2-Acetolactate; 1-Butanol; Poly-beta-hydroxybutyrate; 3-Butynoate; 3-Butyn-1-al; 3-Butyn-1-ol; 4-Hydroxybutyryl-CoA; Methyl acetate; meso-2,3-Butanediol; Propane; Butane

[Modules complete in this genome]
  GABA (gamma-Aminobutyrate) shunt (M00027)

[Related pathways]
  Glycolysis / Gluconeogenesis; Citrate cycle (TCA cycle); Alanine, aspartate and glutamate metabolism; Arginine and proline metabolism; Pyruvate metabolism; Vitamin B6 metabolism; Biosynthesis of type II polyketide backbone
